Organism: Cardamine hirsuta
Source: MapMan bin assignment (PLAZA 5.0)

Genes assigned to this bin (4):
CARHR023330, CARHR038650, CARHR038660, CARHR093540

MapMan bin: Chromatin organisation > post-translational histone modification > histone lysine methylation > class-I histone methyltransferase activities > PRC2 histone methylation complex > associated protein factors > histone H3 demethylase (ICU11/CP)
Identifier: 12.3.3.2.1.2.7
Parent bin: Chromatin organisation > post-translational histone modification > histone lysine methylation > class-I histone methyltransferase activities > PRC2 histone methylation complex > associated protein factors
